Organism: Brucella anthropi ATCC 49188. Proteins placed by automatic annotation (unreviewed entries).

Sub-pathway: dinitrogen from nitrate
Step 2 of 4: nitrite reductase (NO-forming) (EC 1.7.2.1). Genes: Oant_4379 (A6X775)
  nitric oxide + Fe(III)-[cytochrome c] + H2O = Fe(II)-[cytochrome c] + nitrite + 2 H(+) [RHEA:15233]
Step 4 of 4: nitrous-oxide reductase (EC 1.7.2.4). Genes: nosZ (Oant_4346, A6X742)
  N2 + 2 Fe(III)-[cytochrome c] + H2O = nitrous oxide + 2 Fe(II)-[cytochrome c] + 2 H(+) [RHEA:43108]

Pathway: nitrate reduction (denitrification) (nitrogen metabolism) in Brucella anthropi ATCC 49188.
